Glycosylphosphatidylinositol-anchor biosynthesis in Salix brachista

Class: Glycolipid biosynthesis. Proteins placed by automatic annotation (unreviewed entries).

Other members. Genes: DKX38_029037 (A0A5N5IY45), DKX38_028939 (A0A5N5IYC2), DKX38_025436 (A0A5N5K1W2), DKX38_018407 (A0A5N5KN24), DKX38_010913 (A0A5N5LXT3), DKX38_010660 (A0A5N5ME85), DKX38_004119 (A0A5N5N9B0), DKX38_004011 (A0A5N5NAC3), DKX38_004302 (A0A5N5NAZ8), DKX38_004986 (A0A5N5NCL1), DKX38_005251 (A0A5N5NDX5), DKX38_003553 (A0A5N5NQ64), DKX38_000220 (A0A5N5P2R2), DKX38_000800 (A0A5N5P4A9), DKX38_001045 (A0A5N5P555)
